Organism: Thioclava nitratireducens 25B10 4, genome GCF_001940525.2 (Alphaproteobacteria); 7 of 13 orthologous groups of one pathway present.

- PanB, Ketopantoate hydroxymethyltransferase (COG0413; EC 2.1.2.11): BMG03_RS02950 (WP_075775785.1, 274 aa)
  (6R)-5,10-methylene-5,6,7,8-tetrahydrofolate + 3-methyl-2-oxobutanoate + H2O = 2-dehydropantoate + (6S)-5,6,7,8-tetrahydrofolate
- GadA, Aspartate 1-decarboxylase (COG0076; EC 4.1.1.11): BMG03_RS15440 (WP_075774258.1, 470 aa)
  L-aspartate + H(+) = beta-alanine + CO2
- PanC, Pantothenate synthetase (pantoate--beta-alanine ligase, AMP-forming) (COG0414; EC 6.3.2.1): BMG03_RS02955 (WP_075775786.1, 279 aa)
  (R)-pantoate + beta-alanine + ATP = (R)-pantothenate + AMP + diphosphate + H(+)
- CoaA, Pantothenate kinase (COG1072; EC 2.7.1.33): BMG03_RS04450 (WP_077701106.1, 214 aa), BMG03_RS11535 (WP_077701236.1, 224 aa)
  (R)-pantothenate + ATP = (R)-4'-phosphopantothenate + ADP + H(+)
- CoaBC, Phosphopantothenoylcysteine synthetase (COG0452; EC 4.1.1.36;EC 6.3.2.5): BMG03_RS16295 (WP_075774109.1, 402 aa)
  N-[(R)-4-phosphopantothenoyl]-L-cysteine + H(+) = (R)-4'-phosphopantetheine + CO2; (R)-4'-phosphopantothenate + L-cysteine + CTP = N-[(R)-4-phosphopantothenoyl]-L-cysteine + CMP + diphosphate + H(+)
- CoaD, Phosphopantetheine adenylyltransferase (COG0669; EC 2.7.7.3): BMG03_RS08415 (WP_075774510.1, 165 aa)
  (R)-4'-phosphopantetheine + ATP + H(+) = 3'-dephospho-CoA + diphosphate
- CoaE, Dephospho-CoA kinase (COG0237; EC 2.7.1.24): BMG03_RS01935 (WP_075776735.1, 199 aa)
  3'-dephospho-CoA + ATP = ADP + CoA + H(+)
Not found in this genome: PanE (COG1893), PanD (COG0853), aPPS (COG1701), PanK (COG5146), PoK (COG1829), CAB4 (COG1019)

Pathway or system: Pantothenate/CoA biosynthesis.
